Nitrotoluene degradation in Candidatus Ornithobacterium hominis
Subsystem of 2127028.3 (emmamglass/ProbioticsAndWomensHealth), a genome-scale metabolic model of Candidatus Ornithobacterium hominis. It holds 3 reactions and 2 genes.
The model file names no subsystems; reactions are grouped by the subsystem or pathway that their identifiers have in BiGG, VMH, KEGG or MetaCyc, so a group may be only a fragment of its pathway.
Identifiers like aqb:D1818_00855 are KEGG genes, often of other species, which seem to stand in for this genome's matching genes.

1. rxn07804 (rxn07804_c), EC 1.-.-.-
   Trinitrotoluene + 2 NADPH + 2 H+ <=> 4-Hydroxylamino-2,6-dinitrotoluene + H2O + 2 NADP  (cytosol)
   Genes: aqb:D1818_00855 or fbu:UJ101_00027

2. rxn07807 (rxn07807_c), EC 1.-.-.-
   2 NADH + 2 H+ + Trinitrotoluene <=> H2O + 2 NAD + 4-Hydroxylamino-2,6-dinitrotoluene  (cytosol)
   Genes: aqb:D1818_00855 or fbu:UJ101_00027

3. rxn07832 (rxn07832_c), EC 1.-.-.-
   2 NADH + 2 H+ + Trinitrotoluene <=> 2-Hydroxylamino-4,6-dinitrotoluene + H2O + 2 NAD  (cytosol)
   Genes: aqb:D1818_00855 or fbu:UJ101_00027